MapMan bin: Coenzyme metabolism > biotin synthesis
Species: Ostreococcus lucimarinus
Database: MapMan bin assignment (Mercator4 X4, Ensembl Plants 39)
Identifier: 7.6
Parent bin: Coenzyme metabolism
Child terms with annotated genes: Coenzyme metabolism > biotin synthesis > 7-keto-8-aminopelargonic acid (KAPA) synthase (1); Coenzyme metabolism > biotin synthesis > bifunctional diaminopelargonic acid (DAPA) aminotransferase and dethiobiotin synthetase (2); Coenzyme metabolism > biotin synthesis > biotin synthase (1); Coenzyme metabolism > biotin synthesis > biotin:protein ligase (1)

Coenzyme metabolism > biotin synthesis > 7-keto-8-aminopelargonic acid (KAPA) synthase (1):
OSTLU_3070

Coenzyme metabolism > biotin synthesis > bifunctional diaminopelargonic acid (DAPA) aminotransferase and dethiobiotin synthetase (2):
- OSTLU_591 (predicted protein)
- OSTLU_597 (predicted protein)

Coenzyme metabolism > biotin synthesis > biotin synthase (1):
- OSTLU_46799 (predicted protein)

Coenzyme metabolism > biotin synthesis > biotin:protein ligase (1):
- Hcs (biotin holocarboxylase synthetase 1-like protein)
